A KEGG organism pathway
Organism: Mycobacterium marinum M (Prokaryotes > Bacteria > Actinomycetota > Mycobacterium)
The steps and any description are KEGG's general ones. This genome's genes are matched to them by orthology.

## Reaction sequence 1 (genes listed for only part of it)
Step 1: Phosphoenolpyruvate + D-Erythrose 4-phosphate => 2-Dehydro-3-deoxy-D-arabino-heptonate 7-phosphate. Phosphoenolpyruvate + D-Erythrose 4-phosphate + H2O <=> 2-Dehydro-3-deoxy-D-arabino-heptonate 7-phosphate + Orthophosphate (R01826, EC 2.5.1.54). Catalysed by 3-deoxy-7-phosphoheptulonate synthase: aroG_1 (MMAR_1854), aroG (MMAR_3222).
Step 2: 2-Dehydro-3-deoxy-D-arabino-heptonate 7-phosphate => 3-Dehydroquinate. 2-Dehydro-3-deoxy-D-arabino-heptonate 7-phosphate <=> 3-Dehydroquinate + Orthophosphate (R03083, EC 4.2.3.4). Catalysed by 3-dehydroquinate synthase: aroB (MMAR_2177), aroB_2 (MMAR_2329).
Step 3: 3-Dehydroquinate <=> 3-Dehydroshikimate. 3-Dehydroquinate <=> 3-Dehydroshikimate + H2O (R03084, EC 4.2.1.10). Catalysed by 3-dehydroquinate dehydratase II: aroD (MMAR_2178).
Step 4: 3-Dehydroshikimate <=> Shikimate. Reaction R02413. No gene is listed for this step.
Step 5: Shikimate => Shikimate 3-phosphate. ATP + Shikimate <=> ADP + Shikimate 3-phosphate (R02412, EC 2.7.1.71). Catalysed by shikimate kinase: aroK (MMAR_2176).
Step 6: Shikimate 3-phosphate <=> 5-O-(1-Carboxyvinyl)-3-phosphoshikimate. Phosphoenolpyruvate + Shikimate 3-phosphate <=> Orthophosphate + 5-O-(1-Carboxyvinyl)-3-phosphoshikimate (R03460, EC 2.5.1.19). Catalysed by 3-phosphoshikimate 1-carboxyvinyltransferase: aroA (MMAR_1320).
Step 7: 5-O-(1-Carboxyvinyl)-3-phosphoshikimate => Chorismate. 5-O-(1-Carboxyvinyl)-3-phosphoshikimate <=> Chorismate + Orthophosphate (R01714, EC 4.2.3.5). Catalysed by chorismate synthase: aroF (MMAR_2175).

## Reaction sequence 2
Step 1: Chorismate => Anthranilate. Chorismate + Ammonia <=> Anthranilate + Pyruvate + H2O (R00985, EC 4.1.3.27). Catalysed by anthranilate synthase component I: trpE (MMAR_2411). Alternatively: Chorismate + L-Glutamine <=> Anthranilate + Pyruvate + L-Glutamate (R00986, EC 4.1.3.27). Catalysed by anthranilate synthase component I: trpE.
Step 2: Anthranilate <=> N-(5-Phospho-D-ribosyl)anthranilate. N-(5-Phospho-D-ribosyl)anthranilate + Diphosphate <=> Anthranilate + 5-Phospho-alpha-D-ribose 1-diphosphate (R01073, EC 2.4.2.18). Catalysed by anthranilate phosphoribosyltransferase: trpD (MMAR_3236).
Step 3: N-(5-Phospho-D-ribosyl)anthranilate <=> 1-(2-Carboxyphenylamino)-1-deoxy-D-ribulose 5-phosphate (R03509, EC 5.3.1.24). Catalysed by phosphoribosyl isomerase A: hisA (MMAR_2399).
Step 4: 1-(2-Carboxyphenylamino)-1-deoxy-D-ribulose 5-phosphate <=> Indoleglycerol phosphate. 1-(2-Carboxyphenylamino)-1-deoxy-D-ribulose 5-phosphate <=> Indoleglycerol phosphate + CO2 + H2O (R03508, EC 4.1.1.48). Catalysed by indole-3-glycerol phosphate synthase: trpC (MMAR_2413).
Step 5: Indoleglycerol phosphate <=> L-Tryptophan. L-Serine + Indoleglycerol phosphate <=> L-Tryptophan + D-Glyceraldehyde 3-phosphate + H2O (R02722, EC 4.2.1.20). Catalysed by tryptophan synthase alpha chain: trpA (MMAR_2415); tryptophan synthase beta chain: trpB (MMAR_2414).

## Reaction sequence 3
Step 1: Chorismate <=> Prephenate (R01715, EC 5.4.99.5). Catalysed by chorismate mutase: MMAR_2773, MMAR_4555.
Step 2: Prephenate => Phenylpyruvate. Prephenate <=> Phenylpyruvate + H2O + CO2 (R01373, EC 4.2.1.51). Catalysed by prephenate dehydratase: pheA (MMAR_5390).
Step 3: Phenylpyruvate <=> L-Phenylalanine. L-Phenylalanine + 2-Oxoglutarate <=> Phenylpyruvate + L-Glutamate (R00694, EC 2.6.1.9). Catalysed by histidinol-phosphate aminotransferase: hisC1 (MMAR_2396), cobC (MMAR_3307), hisC2 (MMAR_5326).

## Reaction sequence 4
Step 1: Chorismate <=> Prephenate. Reaction R01715 (MMAR_2773, MMAR_4555), as in step 1 of reaction sequence 3.
Step 2: Prephenate <=> 3-(4-Hydroxyphenyl)pyruvate. Prephenate + NAD+ <=> 3-(4-Hydroxyphenyl)pyruvate + CO2 + NADH + H+ (R01728, EC 1.3.1.12). Catalysed by prephenate dehydrogenase: tyrA (MMAR_5297).
Step 3: 3-(4-Hydroxyphenyl)pyruvate <=> L-Tyrosine. L-Tyrosine + 2-Oxoglutarate <=> 3-(4-Hydroxyphenyl)pyruvate + L-Glutamate (R00734, EC 2.6.1.9). Catalysed by histidinol-phosphate aminotransferase: hisC1, cobC, hisC2.

## Further reactions
L-Arogenate => L-Phenylalanine. L-Arogenate <=> L-Phenylalanine + H2O + CO2 (R00691, EC 4.2.1.51). Catalysed by prephenate dehydratase: pheA.
Indoleglycerol phosphate <=> Indole. Indoleglycerol phosphate <=> Indole + D-Glyceraldehyde 3-phosphate (R02340, EC 4.2.1.20). Catalysed by tryptophan synthase alpha chain: trpA; tryptophan synthase beta chain: trpB.
Indole => L-Tryptophan. L-Serine + Indole <=> L-Tryptophan + H2O (R00674, EC 4.2.1.20). Catalysed by tryptophan synthase alpha chain: trpA; tryptophan synthase beta chain: trpB.

The pathway described above: Phenylalanine, tyrosine and tryptophan biosynthesis - Mycobacterium marinum M
KEGG pathway mmi00400
Class: Metabolism > Amino acid metabolism
